Organism: Bacillus manliponensis. Proteins placed by automatic annotation (unreviewed entries).

Other members. Genes: lspA (BAMA_08830, A0A073KEZ4)

Pathway: lipoprotein biosynthesis (signal peptide cleavage) (protein modification) in Bacillus manliponensis.
